glycine betaine degradation II (mammalian) in Paragemmobacter aquarius
Subsystem of Gemmobacter-aquarius (paromita98/RECONSTRUCTION-OF-GENOME-SCALE-METABOLIC-MODEL), a genome-scale metabolic model of Paragemmobacter aquarius. It holds 4 reactions and 7 genes.

1. Trimethylaminoacetate:L-homosysteine S-methyltransferase (rxn02028_c0), EC 2.1.1.5
   Homocysteine + BET → L-Methionine + Dimethylglycine  (cytosol)
   Genes: NZ_CP028918_1_933821_932895

2. dimethylglycine dehydrogenase (rxn12739_c0), EC 1.5.8.4
   H2O + H+ + FAD + Dimethylglycine ⇌ Formaldehyde + Sarcosine + FADH2  (cytosol)
   Genes: NZ_CP028918_1_177556_175073 or NZ_CP028918_1_1906725_1909139 or NZ_CP028918_1_2029878_2027437 or NZ_CP028918_1_2032387_2030534 or NZ_CP028918_1_969304_966860

3. 5,10-Methylenetetrahydrofolate:glycine hydroxymethyltransferase (rxn00692_c0), EC 2.1.2.1
   H2O + Glycine + 5-10-Methylenetetrahydrofolate ⇌ L-Serine + Tetrahydrofolate  (cytosol)
   Genes: NZ_CP028918_1_2779116_2780372

4. 5,10-methylenetetrahydromethanopterin:glycine hydroxymethyltransferase (rxn15964_c0), EC 2.1.2.1
   L-Serine + H4MPT → H2O + Glycine + 5,10-Methylenetetrahydromethanopterin  (cytosol)
   Genes: NZ_CP028918_1_2779116_2780372

Genes: NZ_CP028918_1_2779116_2780372, NZ_CP028918_1_933821_932895, NZ_CP028918_1_177556_175073, NZ_CP028918_1_1906725_1909139, NZ_CP028918_1_2029878_2027437, NZ_CP028918_1_2032387_2030534, NZ_CP028918_1_969304_966860